Transport, Outer Membrane Porin in Glycomyces arizonensis DSM 44726
Subsystem of EMBL GEMs Glycomyces arizonensis DSM 44726, a genome-scale metabolic model of Glycomyces arizonensis DSM 44726. It holds 36 reactions.
The model file names no subsystems; reactions are grouped by the subsystem or pathway that their identifiers have in BiGG, VMH, KEGG or MetaCyc, so a group may be only a fragment of its pathway.

1. AMP transport via diffusion (extracellular to periplasm)
   AMP [extracellular space] <=> AMP [periplasm]

2. GlcNAc-anhMurNAc transport via diffusion (extracellular to periplasm)
   N-Acetyl-D-glucosamine(anhydrous)N-Acetylmuramic acid [extracellular space] <=> N-Acetyl-D-glucosamine(anhydrous)N-Acetylmuramic acid [periplasm]

3. L-arabinose transport via diffusion (extracellular to periplasm)
   L-Arabinose [extracellular space] <=> L-Arabinose [periplasm]

4. Arsenite transport via diffusion (extracellular to periplasm)
   Arsenite [extracellular space] <=> Arsenite [periplasm]

5. Calcium (Ca+2) transport via diffusion (extracellular to periplasm), EC 3.6.3.8
   Calcium [extracellular space] <=> Calcium [periplasm]

6. Cadmium (Cd+2) transport via diffusion (extracellular to periplasm)
   Cadmium [extracellular space] <=> Cadmium [periplasm]

7. L-Cysteinylglycine transport via diffusion (extracellular to periplasm)
   Cys-Gly [extracellular space] <=> Cys-Gly [periplasm]

8. CMP transport via diffusion (extracellular to periplasm)
   CMP [extracellular space] <=> CMP [periplasm]

9. Cobalt (Co+2) transport via diffusion (extracellular to periplasm)
   Co2+ [extracellular space] <=> Co2+ [periplasm]

10. DAMP transport via diffusion (extracellular to periplasm)
   DAMP [extracellular space] <=> DAMP [periplasm]

11. DCMP transport via diffusion (extracellular to periplasm)
   DCMP [extracellular space] <=> DCMP [periplasm]

12. DGMP transport via diffusion (extracellular to periplasm)
   DGMP [extracellular space] <=> DGMP [periplasm]

13. Deoxyguanosine transport via diffusion (extracellular to periplasm)
   Deoxyguanosine [extracellular space] <=> Deoxyguanosine [periplasm]

14. DTMP transport via diffusion (extracellular to periplasm)
   DTMP [extracellular space] <=> DTMP [periplasm]

15. D-fructose transport via diffusion (extracellular to periplasm)
   D-Fructose [extracellular space] <=> D-Fructose [periplasm]

16. GMP transport via diffusion (extracellular to periplasm)
   GMP [extracellular space] <=> GMP [periplasm]

17. Guanosine transport via diffusion (extracellular to periplasm)
   Guanosine [extracellular space] <=> Guanosine [periplasm]

18. H2O transport via diffusion (extracellular to periplasm)
   H2O [extracellular space] <=> H2O [periplasm]
   Genes: none (spontaneous)

19. 3-(3-hydroxyphenyl)propionate transport via diffusion (extracellular to periplasm)
   3-(3-hydroxy-phenyl)propionate [extracellular space] <=> 3-(3-hydroxy-phenyl)propionate [periplasm]

20. IMP transport via diffusion (extracellular to periplasm)
   IMP [extracellular space] <=> IMP [periplasm]

21. Potassium transport via diffusion (extracellular to periplasm)
   Potassium [extracellular space] <=> Potassium [periplasm]

22. L-lysine transport via diffusion (extracellular to periplasm)
   L-Lysine [extracellular space] <=> L-Lysine [periplasm]

23. Magnesium (Mg+2) transport via diffusion (extracellular to periplasm)
   Magnesium [extracellular space] <=> Magnesium [periplasm]

24. Manganese (Mn+2) transport via diffusion (extracellular to periplasm)
   Mn2+ [extracellular space] <=> Mn2+ [periplasm]

25. Ammonia transport via diffusion (extracellular to periplasm)
   Ammonium [extracellular space] <=> Ammonium [periplasm]
   Genes: none (spontaneous)

26. Nitrate transport via diffusion (extracellular to periplasm)
   Nitrate [extracellular space] <=> Nitrate [periplasm]

27. Phenethylacetaldehyde transport via diffusion (extracellular to periplasm)
   Phenylacetaldehyde [extracellular space] <=> Phenylacetaldehyde [periplasm]

28. Propionate transport via diffusion
   Propionate (n-C3:0) [extracellular space] <=> Propionate (n-C3:0) [periplasm]

29. L-Prolinylglycine transport via diffusion (extracellular to periplasm)
   L-Prolinylglycine [extracellular space] <=> L-Prolinylglycine [periplasm]

30. L-proline transport via diffusion (extracellular to periplasm)
   L-Proline [extracellular space] <=> L-Proline [periplasm]

31. Ribose transport via diffusion (extracellular to periplasm)
   D-Ribose [extracellular space] <=> D-Ribose [periplasm]

32. Shikimate transport via diffusion (extracellular to periplasm)
   Shikimate [extracellular space] <=> Shikimate [periplasm]

33. D-tartrate transport via diffusion (extracellular to periplasm)
   D-tartrate [extracellular space] <=> D-tartrate [periplasm]

34. UMP transport via diffusion (extracellular to periplasm)
   UMP [extracellular space] <=> UMP [periplasm]

35. XMP transport via diffusion (extracellular to periplasm)
   Xanthosine 5'-phosphate [extracellular space] <=> Xanthosine 5'-phosphate [periplasm]

36. Xanthosine transport via diffusion (extracellular to periplasm)
   Xanthosine [extracellular space] <=> Xanthosine [periplasm]